Myo-inositol biosynthesis in Caligus rogercresseyi

Class: Polyol metabolism. Proteins placed by automatic annotation (unreviewed entries).

Sub-pathway: myo-inositol from D-glucose 6-phosphate
Step 2 of 2: inositol-phosphate phosphatase (EC 3.1.3.25). Genes: IMPA1 (C1BN72)
  a myo-inositol phosphate + H2O = myo-inositol + phosphate [RHEA:24056]
